EIF5A hypusination in Natrialba taiwanensis DSM 12281

Class: Protein modification. Proteins placed by automatic annotation (unreviewed entries).

Member: deoxyhypusine synthase (EC 2.5.1.46). Genes: dys (C484_02364, M0AAL2)
  [eIF5A protein]-L-lysine + spermidine = [eIF5A protein]-deoxyhypusine + propane-1,3-diamine [RHEA:33299]
